Glutathione biosynthesis in Liquorilactobacillus sucicola DSM 21376 = JCM 15457

Class: Sulfur metabolism. Proteins placed by automatic annotation (unreviewed entries).

Sub-pathway: glutathione from L-cysteine and L-glutamate
Step 1 of 2: glutamate--cysteine ligase (EC 6.3.2.2). Genes: FD15_GL001659 (A0A0R2DWT5)
  L-cysteine + L-glutamate + ATP = gamma-L-glutamyl-L-cysteine + ADP + phosphate + H(+) [RHEA:13285]
